EMBL GEMs Vibrio xiamenensis CGMCC 1 10228: Methionine Metabolism
Organism: Vibrio xiamenensis CGMCC 1 10228
18 reactions and 20 genes.
The model file names no subsystems; reactions are grouped by the subsystem or pathway that their identifiers have in BiGG, VMH, KEGG or MetaCyc, so a group may be only a fragment of its pathway.

1. Homoserine O-succinyltransferase (HSST), EC 2.3.1.46
   L-Homoserine + Succinyl-CoA → CoA + O-Succinyl-L-homoserine  (cytosol)
   Genes: WP_093270913.1

2. O-succinylhomoserine lyase (L-cysteine) (SHSL1), EC 2.5.1.48
   L-Cysteine + O-Succinyl-L-homoserine → L-Cystathionine + H+ + Succinate  (cytosol)
   Genes: WP_093277548.1

3. Cystathionine b-lyase (CYSTL), EC 4.4.1.8
   L-Cystathionine + H2O → L-Homocysteine + Ammonium + Pyruvate  (cytosol)
   Genes: WP_093268879.1 or WP_093273460.1

4. Adenosylhomocysteinase (AHCi), EC 3.3.1.1
   S-Adenosyl-L-homocysteine + H2O ⇌ Adenosine + L-Homocysteine  (cytosol)
   Genes: WP_093276069.1

5. Homocysteine S-methyltransferase (HCYSMT), EC 2.1.1.10
   S-Adenosyl-L-methionine + L-Homocysteine → S-Adenosyl-L-homocysteine + H+ + L-Methionine  (cytosol)
   Genes: WP_093279009.1

6. S-adenosylhomocysteine nucleosidase (AHCYSNS), EC 3.2.2.9
   S-Adenosyl-L-homocysteine + H2O → Adenine + S-Ribosyl-L-homocysteine  (cytosol)
   Genes: WP_093273740.1

7. S-ribosylhomocysteine cleavage enzyme (RHCCE), EC 4.4.1.21
   S-Ribosyl-L-homocysteine → 4,5-dihydroxy-2,3-pentanedione + L-Homocysteine  (cytosol)
   Genes: WP_093274549.1

8. 4,5-dihydroxy-2,3-pentanedione cyclization (spontaneous) (DHPTDCs)
   4,5-dihydroxy-2,3-pentanedione → H2O + 4-hydroxy-5-methyl-3(2H)-furanone  (cytosol)
   Genes: none (spontaneous)

9. Homocysteine Methyltransferase (HCYSMT2), EC 2.1.1.10
   L-Homocysteine + S-Methyl-L-methionine → H+ + 2 L-Methionine  (cytosol)
   Genes: WP_093279009.1

10. Methionine adenosyltransferase (METAT), EC 2.5.1.6
   ATP + H2O + L-Methionine → S-Adenosyl-L-methionine + Phosphate + Diphosphate  (cytosol)
   Genes: WP_093279325.1

11. Cytosine 5 methyltransferase (CYTOM), EC 2.1.1.37
   S-Adenosyl-L-methionine + Cytosine ⇌ S-Adenosyl-L-homocysteine + H+ + 5-Methylcytosine  (cytosol)

12. Methionine g lyase (METGL), EC 4.4.1.11
   H2O + L-Methionine → 2-Oxobutanoate + Ammonium + Methanethiol  (cytosol)
   Genes: WP_093279160.1

13. Methionine oxidation (spontaneous) (METOX1s)
   Hydrogen peroxide + L-Methionine → H2O + L-Methionine Sulfoxide  (cytosol)
   Genes: none (spontaneous)

14. L-methionine-S-oxide reductase (METSOXR1), EC 1.8.4.14
   L-Methionine Sulfoxide + Reduced thioredoxin → H2O + L-Methionine + Oxidized thioredoxin  (cytosol)
   Genes: WP_093271589.1 or WP_093275536.1 or (WP_093270319.1 and WP_093275912.1) or (WP_093270319.1 and WP_093279255.1) or (WP_093273997.1 and WP_093275912.1) or (WP_093273997.1 and WP_093279255.1)

15. Methionine oxidation 2 (spontaneous) (METOX2s)
   Hydrogen peroxide + L-Methionine → H2O + L-methionine-R-sulfoxide  (cytosol)
   Genes: none (spontaneous)

16. L-methionine-R-sulfoxide reductase (METSOXR2), EC 1.8.4.14
   L-methionine-R-sulfoxide + Reduced thioredoxin → H2O + L-Methionine + Oxidized thioredoxin  (cytosol)
   Genes: WP_093271589.1 or (WP_093275912.1 and WP_093277051.1) or (WP_093277051.1 and WP_093279255.1)

17. Methionine synthase (METS), EC 2.1.1.13
   5-Methyltetrahydrofolate + L-Homocysteine → H+ + L-Methionine + 5,6,7,8-Tetrahydrofolate  (cytosol)
   Genes: WP_093271499.1 or WP_093272208.1 or WP_093274282.1

18. METS (METS_1), EC 2.1.1.13
   5-Methyltetrahydrofolate + L-Homocysteine → L-Methionine + 5,6,7,8-Tetrahydrofolate  (cytosol)
   Genes: WP_093272208.1 or WP_093274282.1